# RNA biosynthesis > transcriptional regulation > Homeobox  transcription factor superfamily > transcription factor (BEL)

Organism: Davidia involucrata
Source: MapMan bin assignment (PLAZA 5.0)

Genes assigned to this bin (24):
Dinv12340, Dinv18159, Dinv18838, Dinv23108, Dinv23432, Dinv23484, Dinv26788, Dinv27977, Dinv31762, Dinv31789, Dinv31790, Dinv32711, Dinv33532, Dinv35546, Dinv36034, Dinv37124, Dinv37612, Dinv38913, Dinv39373, Dinv39400, Dinv39459, Dinv39460, Dinv39936, Dinv42033

Identifier: 15.5.3.5
Parent bin: RNA biosynthesis > transcriptional regulation > Homeobox  transcription factor superfamily
